A KEGG organism pathway
Organism: Iamia sp. SCSIO 61187 (Prokaryotes > Bacteria > Actinomycetota > Iamia)
The steps and any description are KEGG's general ones. This genome's genes are matched to them by orthology.

Reactions
* Homogentisate => 4-Maleylacetoacetate. Homogentisate + Oxygen <=> 4-Maleylacetoacetate (R02519, EC 1.13.11.5). Catalysed by homogentisate 1,2-dioxygenase: HC251_16105.
* Acrylamide => Acrylic acid. Acrylic acid + Ammonia <=> Acrylamide + H2O (R05551, EC 3.5.1.4). Catalysed by amidase: HC251_05650, HC251_12515, HC251_14925.
* 2-Phenylacetamide => Phenylacetic acid. 2-Phenylacetamide + H2O <=> Phenylacetic acid + Ammonia (R02540, EC 3.5.1.4). Catalysed by amidase: HC251_05650, HC251_12515, HC251_14925.

The pathway described above: Styrene degradation - Iamia sp. SCSIO 61187
KEGG pathway iam00643
Class: Metabolism > Xenobiotics biodegradation and metabolism
